One subsystem of EMBL GEMs Moraxella caviae CCUG 355, a genome-scale metabolic model of Moraxella caviae CCUG 355: 14 reactions and 13 genes.
The model file names no subsystems; reactions are grouped by the subsystem or pathway that their identifiers have in BiGG, VMH, KEGG or MetaCyc, so a group may be only a fragment of its pathway.

- ATP + Alpha-D-Ribose 5-phosphate <=> AMP + H+ + 5-Phospho-alpha-D-ribose 1-diphosphate in the cytosol. Phosphoribosylpyrophosphate synthetase (EC 2.7.6.1), encoded by WP_078276264.1.
- ATP + 5-Phospho-alpha-D-ribose 1-diphosphate => Diphosphate + 1-(5-Phosphoribosyl)-ATP in the cytosol. ATP phosphoribosyltransferase (EC 2.4.2.17), encoded by WP_078276664.1.
- H2O + 1-(5-Phosphoribosyl)-ATP => H+ + Diphosphate + 1-(5-Phosphoribosyl)-AMP in the cytosol. Phosphoribosyl-ATP pyrophosphatase (EC 3.6.1.31), no gene assigned.
- H2O + 1-(5-Phosphoribosyl)-AMP => 1-(5-Phosphoribosyl)-5-[(5-phosphoribosylamino)methylideneamino]imidazole-4-carboxamide in the cytosol. Phosphoribosyl-AMP cyclohydrolase (EC 3.5.4.19), encoded by WP_078275874.1.
- 1-(5-Phosphoribosyl)-5-[(5-phosphoribosylamino)methylideneamino]imidazole-4-carboxamide <=> 5-[(5-phospho-1-deoxyribulos-1-ylamino)methylideneamino]-1-(5-phosphoribosyl)imidazole-4-carboxamide in the cytosol. 1-(5-phosphoribosyl)-5-[(5-phosphoribosylamino)methylideneamino)imidazole-4-carboxamide isomerase (EC 5.3.1.16), encoded by WP_078276097.1.
- L-Glutamine + 5-[(5-phospho-1-deoxyribulos-1-ylamino)methylideneamino]-1-(5-phosphoribosyl)imidazole-4-carboxamide => 5-Amino-1-(5-Phospho-D-ribosyl)imidazole-4-carboxamide + D-erythro-1-(Imidazol-4-yl)glycerol 3-phosphate + L-Glutamate + H+ in the cytosol. Imidazole-glycerol-3-phosphate synthase (EC 4.1.3.-), encoded by WP_078276692.1 and WP_078277109.1.
- D-erythro-1-(Imidazol-4-yl)glycerol 3-phosphate => H2O + 3-(Imidazol-4-yl)-2-oxopropyl phosphate in the cytosol. Imidazoleglycerol-phosphate dehydratase (EC 4.2.1.19), encoded by WP_078277110.1.
- L-Glutamate + 3-(Imidazol-4-yl)-2-oxopropyl phosphate => 2-Oxoglutarate + L-Histidinol phosphate in the cytosol. Histidinol-phosphate transaminase (EC 2.6.1.9), encoded by WP_078276662.1.
- H2O + L-Histidinol phosphate => L-Histidinol + Phosphate in the cytosol. Histidinol-phosphatase (EC 3.1.3.15), no gene assigned.
- H2O + L-Histidinol + 2 Nicotinamide adenine dinucleotide => 3 H+ + L-Histidine + 2 Nicotinamide adenine dinucleotide - reduced in the cytosol. Histidinol dehydrogenase (EC 1.1.1.23), encoded by WP_078276663.1.
- L-Histidine => Ammonium + Urocanate in the cytosol. Histidase r (EC 4.3.1.3), encoded by WP_078275896.1.
- H2O + Urocanate => 4-Imidazolone-5-propanoate in the cytosol. Urocanase (EC 4.2.1.49), encoded by WP_078275898.1.
- H2O + 4-Imidazolone-5-propanoate => H+ + N-Formimidoyl-L-glutamate in the cytosol. Imidazolonepropionase (EC 3.5.2.7), encoded by WP_078275891.1.
- H+ + H2O + N-Formimidoyl-L-glutamate => L-Glutamate + Formamide in the cytosol. Formimidoylglutamase (EC 3.5.3.8), encoded by WP_078275892.1.

Genes: WP_078276664.1, WP_078275892.1, WP_078275896.1, WP_078276663.1, WP_078276662.1, WP_078276692.1, WP_078277109.1, WP_078277110.1, WP_078275891.1, WP_078275874.1, WP_078276097.1, WP_078276264.1, WP_078275898.1

Subsystem: Histidine metabolism